# Vesicle trafficking > retrograde trafficking > Coat protein I (COPI) coatomer machinery > coat protein complex > cargo adaptor F-subcomplex > subunit delta

Organism: Chenopodium quinoa
Source: MapMan bin assignment (MapMan store resource 546)

Genes assigned to this bin (4):
- aur62023824-ra
- aur62016395-ra
- aur62011579-ra
- aur62002361-ra

Identifier: 22.2.1.1.4.3
Parent bin: Vesicle trafficking > retrograde trafficking > Coat protein I (COPI) coatomer machinery > coat protein complex > cargo adaptor F-subcomplex
